L-threonine biosynthesis in Natronogracilivirga saccharolytica

Class: Amino-acid biosynthesis. Proteins placed by automatic annotation (unreviewed entries).

Sub-pathway: L-threonine from L-aspartate
Step 1 of 5: aspartate kinase (EC 2.7.2.4); homoserine dehydrogenase (EC 1.1.1.3). Genes: thrA (NATSA_10700, A0A8J7S9X8), thrA (NATSA_12075, A0A8J7SC44)
  L-aspartate + ATP = 4-phospho-L-aspartate + ADP [RHEA:23776]
  L-homoserine + NAD(+) = L-aspartate 4-semialdehyde + NADH + H(+) [RHEA:15757]
  L-homoserine + NADP(+) = L-aspartate 4-semialdehyde + NADPH + H(+) [RHEA:15761]
Step 4 of 5: homoserine kinase (EC 2.7.1.39). Genes: thrB (NATSA_10705, A0A8J7UXB6)
  L-homoserine + ATP = O-phospho-L-homoserine + ADP + H(+) [RHEA:13985]
Step 5 of 5: threonine synthase (EC 4.2.3.1). Genes: thrC (NATSA_10710, A0A8J7RJZ8)
  O-phospho-L-homoserine + H2O = L-threonine + phosphate [RHEA:10840]
